A KEGG organism pathway
Organism: Elizabethkingia miricola (Prokaryotes > Bacteria > Bacteroidota > Elizabethkingia)
Genes are placed on KEGG's reference pathway by orthology. The organism may not use every step.

Reaction sequence 1 (genes listed for only part of it):
1. Pyruvate => (R)-2-Methylmalate. Reaction R07399. No gene is listed for this step.
2. (R)-2-Methylmalate <=> 2-Methylmaleate. (R)-2-Methylmalate <=> 2-Methylmaleate + H2O (R03896, EC 4.2.1.35). Catalysed by 3-isopropylmalate/(R)-2-methylmalate dehydratase large subunit: leuC (VO54_00144); 3-isopropylmalate/(R)-2-methylmalate dehydratase small subunit: leuD (VO54_00145).
3. 2-Methylmaleate <=> D-erythro-3-Methylmalate. 2-Methylmaleate + H2O <=> D-erythro-3-Methylmalate (R03898, EC 4.2.1.35). Catalysed by 3-isopropylmalate/(R)-2-methylmalate dehydratase large subunit: leuC; 3-isopropylmalate/(R)-2-methylmalate dehydratase small subunit: leuD.
4. D-erythro-3-Methylmalate <=> 2-Oxobutanoate. 2-Oxobutanoate + CO2 + NADH + H+ <=> D-erythro-3-Methylmalate + NAD+ (R00994, EC 1.1.1.85). Catalysed by 3-isopropylmalate dehydrogenase: leuB (VO54_00146).

Further reactions:
  Pyruvate => (S)-2-Acetolactate. (S)-2-Acetolactate + CO2 <=> 2 Pyruvate (R00226, EC 2.2.1.6). Catalysed by acetolactate synthase I/II/III large subunit: ilvB (VO54_03215); acetolactate synthase I/III small subunit: ilvH (VO54_03216).
  (S)-2-Acetolactate => (R)-Acetoin. (S)-2-Acetolactate <=> (R)-Acetoin + CO2 (R02948, EC 4.1.1.5). Catalysed by acetolactate decarboxylase: aldB (VO54_00112), alsD (VO54_02747).
  Itaconate <=> Itaconyl-CoA. ATP + Itaconate + CoA <=> ADP + Orthophosphate + Itaconyl-CoA (R02404, EC 6.2.1.5). Catalysed by succinyl-CoA synthetase alpha subunit: sucD (VO54_03798); succinyl-CoA synthetase beta subunit: sucC (VO54_01992).

Compounds on the reference map, across all species:
Pyruvate; Acetyl-CoA; L-Glutamate; 2-Oxoglutarate; Acetate; Glyoxylate; Propanoyl-CoA; 2-Oxobutanoate; cis-Aconitate; Itaconate; Itaconyl-CoA; 4-Methylene-L-glutamate; (R)-Acetoin; (3S)-Citramalyl-CoA; 4-Methylene-L-glutamine; Mesaconate; 2-Methylmaleate; trans-Aconitate; (R)-2-Methylmalate; (S)-2-Methylmalate; 2-Hydroxyglutarate; Propanoyl phosphate; L-threo-3-Methylaspartate; (S)-2-Acetolactate; L-erythro-3-Methylmalyl-CoA; 2-Methylfumaryl-CoA; L-threo-3-Methylmalate; Methyloxaloacetate; D-threo-3-Methylmalate; D-erythro-3-Methylmalate; Parapyruvate; 4-Hydroxy-4-methylglutamate; 4-Methylene-2-oxoglutarate; 4-Methyl-L-glutamate; 2-Hydroxyparaconate

This pathway is C5-Branched dibasic acid metabolism - Elizabethkingia miricola.
KEGG pathway elb00660
Class: Metabolism > Carbohydrate metabolism

Related pathways:
  Glycolysis / Gluconeogenesis; Citrate cycle (TCA cycle); Alanine, aspartate and glutamate metabolism; Valine, leucine and isoleucine biosynthesis; Pyruvate metabolism; Propanoate metabolism; Nicotinate and nicotinamide metabolism
